Organism: Enhygromyxa salina. Proteins placed by automatic annotation (unreviewed entries).

Sub-pathway: AMP from IMP
Step 1 of 2: adenylosuccinate synthase (EC 6.3.4.4). Genes: purA (ENSA5_59400, A0A2S9XDU3)
  IMP + L-aspartate + GTP = N(6)-(1,2-dicarboxyethyl)-AMP + GDP + phosphate + 2 H(+) [RHEA:15753]
Step 2 of 2: adenylosuccinate lyase (EC 4.3.2.2). Genes: purB (ENSA5_37900, A0A2S9XS17)
  N(6)-(1,2-dicarboxyethyl)-AMP = fumarate + AMP [RHEA:16853]
  (2S)-2-[5-amino-1-(5-phospho-beta-D-ribosyl)imidazole-4-carboxamido]succinate = 5-amino-1-(5-phospho-beta-D-ribosyl)imidazole-4-carboxamide + fumarate [RHEA:23920]

Pathway: AMP biosynthesis via de novo pathway (purine metabolism) in Enhygromyxa salina.
